A KEGG organism pathway
Organism: Vreelandella aquamarina Althf1 (Prokaryotes > Bacteria > other Gammaproteobacteria > Vreelandella)
Projected from a reference pathway through KEGG orthologs, so not all of it need apply to this organism.

[Genes]
- HAALTHF_53960n: hypothetical protein [K03555]
- HAALTHF_30940n: hypothetical protein [K03572]
- HAALTHF_11110n: hypothetical protein [K03657; EC 5.6.2.4]
- sbcB (HAALTHF_02370n): exodeoxyribonuclease I [K01141; EC 3.1.11.1]
- HAALTHF_52230n: hypothetical protein [K03601; EC 3.1.11.6]
- HAALTHF_12640n: hypothetical protein [K03602; EC 3.1.11.6]
- recJ (HAALTHF_02130n): single-stranded-DNA-specific exonuclease [K07462; EC 3.1.-.-]
- HAALTHF_06780n: hypothetical protein [K03111]
- HAALTHF_01250n: hypothetical protein [K02337; EC 2.7.7.7]
- HAALTHF_01260n: hypothetical protein [K02337; EC 2.7.7.7]
- HAALTHF_09230n: hypothetical protein [K02338; EC 2.7.7.7]
- HAALTHF_45020n: hypothetical protein [K02343; EC 2.7.7.7]
- holB (HAALTHF_33180n): DNA polymerase III subunit delta' [K02341; EC 2.7.7.7]
- HAALTHF_20120n: hypothetical protein [K02342; EC 2.7.7.7]
- HAALTHF_22950n: 3'-5' exonuclease [K02342; EC 2.7.7.7]
- dnaQ (HAALTHF_37130n): DNA polymerase III subunit epsilon [K02342; EC 2.7.7.7]
- HAALTHF_39470n: hypothetical protein [K02342; EC 2.7.7.7]
- HAALTHF_39480n: hypothetical protein [K02342; EC 2.7.7.7]
- holC (HAALTHF_00920n): DNA polymerase III subunit chi [K02339; EC 2.7.7.7]
- HAALTHF_52520n: hypothetical protein [K01972; EC 6.5.1.2]
- HAALTHF_08390n: hypothetical protein [K01972; EC 6.5.1.2]

Name of this pathway: Mismatch repair - Vreelandella aquamarina Althf1
KEGG pathway haxi03430
Class: Genetic Information Processing > Replication and repair
